Neomycin, kanamycin and gentamicin biosynthesis - Bacteroides finegoldii
KEGG pathway bfin00524
Organism: Bacteroides finegoldii (Prokaryotes > Bacteria > Bacteroidota > Bacteroides)
Projected from a reference pathway through KEGG orthologs, so not all of it need apply to this organism.
Only part of this genome's gene assignments is listed here.
Class: Metabolism > Biosynthesis of other secondary metabolites

Reactions:
  D-Glucose => D-Glucose 6-phosphate. ATP + D-Glucose <=> ADP + D-Glucose 6-phosphate (R00299, EC 2.7.1.2). Catalysed by glucokinase: BFINE_17310, BFINE_57710.
